Nanomaterial induced apoptosis
Bos taurus pathway, WikiPathways WP2507
This pathway was inferred from Homo sapiens pathway WP2507.gpml (WP2507_r139971) with a 90.0% conversion rate.
Classified as: nanomaterial response pathway; apoptotic cell death pathway

Apotosis caused by nanomaterials, such as single-walled carbon nanohorns, titanium oxide, and polystyrene nanoparticles, may be induced through lysosomal impairment. For example, PAMAMs have been found to cause mitochondrial membrane destabilization, and silver and gold nanoparticles are reported to induce ER stress, which may lead to cytochrome c release from mitochondria.

Proteins on this pathway have targeted assays available via the CPTAC Assay Portal

Interactions (the order is not curated; it follows the arrows of the diagram):
1. FASLG binds FAS
2. FAS -> FADD
3. FADD -> CASP8
4. CASP8 -> BID
5. CASP8 -> (CASP7, CASP6, CASP3)
6. BID -> (BAK1, BAX)
7. (BAK1, BAX) => mitochondria
8. mitochondria -> (DIABLO, HTRA2)
9. mitochondria -> (AIFM1, ENDOG)
10. (DIABLO, HTRA2) -| IAPs
11. IAPs -| CASP9
12. IAPs -| (CASP7, CASP6, CASP3)
13. (CASP7, CASP6, CASP3) -> [APOPTOSIS]
14. (AIFM1, ENDOG) -> DNA [nucleus]
15. DNA [nucleus] -> [APOPTOSIS]
16. Lytic granule -> PRF1
17. PRF1 -> (CASP7, CASP6, CASP3)
18. PRF1 -> [APOPTOSIS]
19. PAMAM -> mitochondria
20. Lysosomal impairment -> Cathepsins
21. Cathepsins -| BCL2
22. BCL2 -| mitochondria
23. Cyt C -> APAF1
24. APAF1 -> CASP9
25. CFLAR -| CASP8
26. Ag NP -> endoplasmic reticulum
27. endoplasmic reticulum -> Ca²⁺
28. endoplasmic reticulum -> (CASP7, CASP6, CASP3) (with CASP9)
29. endoplasmic reticulum -> [UPR]
30. Ca²⁺ -> mitochondria
31. [UPR] -> DNA [nucleus]
32. Au NP -> endoplasmic reticulum

Genes and proteins (19): BCL2, FADD, CASP8, AIFM1, DIABLO, CASP7, BAK1, FASLG, CASP9, CFLAR, FAS, BID, APAF1, CASP6, CASP3, BAX, PRF1, ENDOG, HTRA2

Metabolites: TiO₂ NP, Au NP, Polystyrene NP, Nanohorn, DNA, Ca²⁺, PAMAM, Ag NP

Linked pathways: UPR; APOPTOSIS
Literature for components:
- TiO₂ NP: PMID 20398356
- Au NP: PMID 22107733
- Polystyrene NP: PMID 19206551
- Nanohorn: PMID 22209643
- PAMAM: PMID 19643170
- Ag NP: PMID 22064246
References:
- Tsai YY et al. (2011) Identification of the nanogold particle-induced endoplasmic reticulum stress by omic techniques and systems biology analysis. ACS Nano. PMID 22107733
- Tahara Y et al. (2012) Lysosomal membrane destabilization induced by high accumulation of single-walled carbon nanohorns in murine macrophage RAW 264.7. Biomaterials. PMID 22209643
- Andón FT et al. (2012) Programmed Cell Death: Molecular Mechanisms and Implications for Safety Assessment of Nanomaterials. Acc Chem Res. PMID 22720979
- Xia T et al. (2008) Cationic polystyrene nanosphere toxicity depends on cell-specific endocytic and mitochondrial injury pathways. ACS Nano. PMID 19206551
- Zhang R et al. (2012) Endoplasmic reticulum stress signaling is involved in silver nanoparticles-induced apoptosis. Int J Biochem Cell Biol. PMID 22064246
- Hussain S et al. (2010) Carbon black and titanium dioxide nanoparticles elicit distinct apoptotic pathways in bronchial epithelial cells. Part Fibre Toxicol. PMID 20398356
- Lee JH et al. (2009) Nanosized polyamidoamine (PAMAM) dendrimer-induced apoptosis mediated by mitochondrial dysfunction. Toxicol Lett. PMID 19643170